UMP biosynthesis via de novo pathway in Methanofollis liminatans DSM 4140

Class: Pyrimidine metabolism. Proteins placed by automatic annotation (unreviewed entries).

Sub-pathway: (S)-dihydroorotate from bicarbonate
Step 1 of 3: carbamoyl-phosphate synthase (glutamine-hydrolyzing) (EC 6.3.5.5); glutaminase (EC 3.5.1.2). Genes: carA (Metli_0941, J0S8J1)
  hydrogencarbonate + L-glutamine + 2 ATP + H2O = carbamoyl phosphate + L-glutamate + 2 ADP + phosphate + 2 H(+) [RHEA:18633]
  L-glutamine + H2O = L-glutamate + NH4(+) [RHEA:15889]
Step 1 of 3: carbamoyl-phosphate synthase (glutamine-hydrolyzing) (EC 6.3.5.5); carbamoyl-phosphate synthase (ammonia) (EC 6.3.4.16). Genes: carB (Metli_0940, J1APR9)
  hydrogencarbonate + L-glutamine + 2 ATP + H2O = carbamoyl phosphate + L-glutamate + 2 ADP + phosphate + 2 H(+) [RHEA:18633]
  hydrogencarbonate + NH4(+) + 2 ATP = carbamoyl phosphate + 2 ADP + phosphate + 2 H(+) [RHEA:18029]
Step 2 of 3: aspartate carbamoyltransferase (EC 2.1.3.2). Genes: pyrB (Metli_0716, J1L1Y1)
  carbamoyl phosphate + L-aspartate = N-carbamoyl-L-aspartate + phosphate + H(+) [RHEA:20013]
Step 3 of 3: dihydroorotase (EC 3.5.2.3). Genes: pyrC (Metli_0922, J1L2J4)
  (S)-dihydroorotate + H2O = N-carbamoyl-L-aspartate + H(+) [RHEA:24296]

Sub-pathway: UMP from orotate
Step 1 of 2: orotate phosphoribosyltransferase (EC 2.4.2.10). Genes: pyrE (Metli_0931, J0S8I2)
  orotidine 5'-phosphate + diphosphate = orotate + 5-phospho-alpha-D-ribose 1-diphosphate [RHEA:10380]

Not placed at a step:
Member. Genes: pyrD (Metli_1134, J0RZS7)
  (S)-dihydroorotate + A = orotate + AH2 [RHEA:18073]
Other members. Genes: Metli_2354 (J1L583)
